5,6,7,8-tetrahydromethanopterin biosynthesis in Methanofollis fontis

Class: Cofactor biosynthesis. Proteins placed by automatic annotation (unreviewed entries).

Member: dihydroneopterin aldolase (EC 4.1.2.25). Genes: mptD (CUJ86_04515, A0A483CTI7)
  7,8-dihydroneopterin = 6-hydroxymethyl-7,8-dihydropterin + glycolaldehyde [RHEA:10540]
Member: 2-amino-4-hydroxy-6-hydroxymethyldihydropteridine diphosphokinase (EC 2.7.6.3). Genes: mptE (CUJ86_10710, A0A483CWW0)
  6-hydroxymethyl-7,8-dihydropterin + ATP = (7,8-dihydropterin-6-yl)methyl diphosphate + AMP + H(+) [RHEA:11412]
Member: GTP cyclohydrolase IV (EC 3.5.4.39). Genes: mptA (CUJ86_01540, A0A483CQP8)
  GTP + H2O = 7,8-dihydroneopterin 2',3'-cyclic phosphate + formate + diphosphate + H(+) [RHEA:25860]
